Thiamine biosynthesis in Natrarchaeobaculum aegyptiacum JWNM-HA 15

Genome GCF_002156705.1 (Euryarchaeota); 8 of 11 orthologous groups present.

- ThiC, 4-amino-2-methyl-5-hydroxymethylpyrimidine (HMP) synthase ThiC (COG0422; EC 4.1.99.17): B1756_RS06575 (WP_086887821.1, 480 aa)
- ThiS, Sulfur carrier protein ThiS (COG2104): B1756_RS08165 (WP_086888094.1, 83 aa)
- ThiE, Thiamine monophosphate synthase (COG0352; EC 2.5.1.3): B1756_RS07715 (WP_086888013.1, 224 aa)
- ThiI, Adenylyl- and sulfurtransferase ThiI (COG0301; EC 2.8.1.4): B1756_RS18150 (WP_086889830.1, 392 aa)
- ThiH, 2-iminoacetate synthase ThiH (COG1060; EC 4.1.99.19): B1756_RS06075 (WP_086887739.1, 459 aa), B1756_RS10635 (WP_086888516.1, 390 aa)
- ThiL, Thiamine monophosphate kinase (COG0611; EC 2.7.4.16): B1756_RS09160 (WP_086888265.1, 311 aa)
- ThiM, Hydroxyethylthiazole kinase (COG2145; EC 2.7.1.50): B1756_RS07720 (WP_086888014.1, 280 aa)
- ThiR, Thiamin biosynthesis enzyme, contains thiamin monophosphate synthase domain (COG1992): B1756_RS03415 (WP_086887280.1, 299 aa), B1756_RS03860 (WP_086887360.1, 307 aa)
Not found in this genome: ThiD (COG0351), ThiG (COG2022), ThiN (COG1564)
